MyD88:MAL(TIRAP) cascade initiated on plasma membrane

Organism: Caenorhabditis elegans
Source: Reactome R-CEL-166058; GO: MyD88-dependent toll-like receptor signaling pathway (GO:0002755)

Inferred computationally, by protein orthology, from the curated human pathway; names of forms and residue numbers follow that pathway's proteins.

Evidence (PubMed): 15276183

Part of: Toll Like Receptor 4 (TLR4) Cascade; Toll Like Receptor TLR1:TLR2 Cascade; Toll Like Receptor TLR6:TLR2 Cascade
Sub-pathways:
- MAP kinase activation

Members (sub-pathways included) (28): C49C3.10, F28C10.3, Y51B9A.9, atf-7, crh-1, fos-1, jkk-1, jnk-1, kgb-1, kgb-2, lip-1, mak-1, mak-2, mek-1, mkk-4, mpk-1, mpk-2, pmk-1, pmk-2, pmk-3, rskn-1, rskn-2, sek-1, sek-3, sek-4, sek-5, strd-1, zip-11